Organism: Musa acuminata
Source: PlantRegMap (part 3 of 5)
Method: promoter scan with the factor's binding motif, no further support

Genes with the motif in their promoter, continued:
GSMUA_Achr1G08680_001, GSMUA_Achr10G03880_001, GSMUA_Achr5G12790_001, GSMUA_Achr11G16380_001, GSMUA_Achr3G27930_001, GSMUA_Achr7G01530_001, GSMUA_AchrUn_randomG07900_001, GSMUA_Achr8G30430_001, GSMUA_Achr11G25630_001, GSMUA_Achr4G23570_001, GSMUA_Achr10G29520_001, GSMUA_AchrUn_randomG14270_001, GSMUA_Achr6G18990_001, GSMUA_Achr2G08390_001, GSMUA_Achr4G05110_001, GSMUA_Achr10G12010_001, GSMUA_Achr5G20620_001, GSMUA_Achr6G29360_001, GSMUA_Achr3G15210_001, GSMUA_AchrUn_randomG02270_001, GSMUA_Achr8G28890_001, GSMUA_Achr6G11370_001, GSMUA_Achr4G17060_001, GSMUA_Achr8G32950_001, GSMUA_Achr5G04690_001,
GSMUA_Achr11G22640_001, GSMUA_Achr5G13350_001, GSMUA_Achr9G08680_001, GSMUA_AchrUn_randomG21660_001, GSMUA_Achr9G01116_001, GSMUA_Achr5G18750_001, GSMUA_Achr4G03150_001, GSMUA_Achr5G02690_001, GSMUA_Achr1G02430_001, GSMUA_Achr9G29450_001, GSMUA_Achr5G13920_001, GSMUA_Achr3G00670_001, GSMUA_Achr4G26330_001, GSMUA_Achr6G05330_001, GSMUA_Achr8G10370_001, GSMUA_Achr4G27660_001, GSMUA_Achr6G15080_001, GSMUA_Achr1G10010_001, GSMUA_Achr3G02640_001, GSMUA_AchrUn_randomG09990_001, GSMUA_Achr4G32850_001, GSMUA_AchrUn_randomG13620_001, GSMUA_Achr6G14070_001, GSMUA_Achr9G29400_001, GSMUA_Achr9G30280_001,
GSMUA_Achr3G12620_001, GSMUA_Achr1G23010_001, GSMUA_Achr9G15900_001, GSMUA_AchrUn_randomG15090_001, GSMUA_Achr5G04710_001, GSMUA_Achr10G16980_001, GSMUA_Achr4G21880_001, GSMUA_Achr6G00640_001, GSMUA_Achr4G06120_001, GSMUA_Achr3G21230_001, GSMUA_Achr10G22480_001, GSMUA_Achr7G10970_001, GSMUA_Achr8G22590_001, GSMUA_Achr3G16260_001, GSMUA_Achr11G13340_001, GSMUA_Achr10G30960_001, GSMUA_Achr7G12040_001, GSMUA_Achr7G03560_001, GSMUA_Achr11G10010_001, GSMUA_Achr11G02860_001, GSMUA_Achr11G06640_001, GSMUA_Achr5G13650_001, GSMUA_Achr11G18970_001, GSMUA_Achr6G36650_001, GSMUA_Achr2G05820_001,
GSMUA_Achr8G28990_001, GSMUA_AchrUn_randomG09340_001, GSMUA_Achr6G20660_001, GSMUA_Achr4G23790_001, GSMUA_Achr11G08250_001, GSMUA_Achr11G23350_001, GSMUA_Achr4G06700_001, GSMUA_Achr5G14100_001, GSMUA_Achr7G03720_001, GSMUA_Achr6G17200_001, GSMUA_Achr11G04260_001, GSMUA_Achr3G18170_001, GSMUA_Achr9G21460_001, GSMUA_Achr6G33920_001, GSMUA_Achr3G22072_001, GSMUA_Achr11G00870_001, GSMUA_Achr9G00320_001, GSMUA_Achr8G17720_001, GSMUA_Achr9G22920_001, GSMUA_Achr6G03750_001, GSMUA_Achr3G27362_001, GSMUA_Achr6G13020_001, GSMUA_Achr4G28900_001, GSMUA_Achr6G09680_001, GSMUA_Achr2G00930_001,
GSMUA_Achr8G31170_001, GSMUA_AchrUn_randomG24220_001, GSMUA_Achr1G07650_001, GSMUA_Achr3G12280_001, GSMUA_Achr9G18740_001, GSMUA_Achr1G18050_001, GSMUA_Achr2G15460_001, GSMUA_Achr4G24900_001, GSMUA_Achr3G04510_001, GSMUA_AchrUn_randomG21300_001, GSMUA_Achr9G18970_001, GSMUA_Achr6G23660_001, GSMUA_Achr3G01030_001, GSMUA_Achr9G24370_001, GSMUA_Achr5G02820_001, GSMUA_Achr5G08050_001, GSMUA_Achr2G05210_001, GSMUA_Achr10G22650_001, GSMUA_Achr11G22430_001, GSMUA_Achr4G20590_001, GSMUA_Achr9G24350_001, GSMUA_Achr9G08180_001, GSMUA_Achr11G26570_001, GSMUA_Achr4G10230_001, GSMUA_Achr3G20000_001,
GSMUA_Achr5G18710_001, GSMUA_Achr6G04670_001, GSMUA_Achr5G28820_001, GSMUA_Achr7G03030_001, GSMUA_Achr3G25140_001, GSMUA_Achr10G26620_001, GSMUA_Achr1G17340_001, GSMUA_Achr5G17020_001, GSMUA_Achr4G24910_001, GSMUA_Achr2G02960_001, GSMUA_Achr7G09440_001, GSMUA_AchrUn_randomG11140_001, GSMUA_Achr5G17920_001, GSMUA_AchrUn_randomG25240_001, GSMUA_Achr8G23970_001, GSMUA_Achr6G12300_001, GSMUA_Achr3G29390_001, GSMUA_Achr9G08030_001, GSMUA_Achr9G27450_001, GSMUA_Achr8G23590_001, GSMUA_Achr11G06140_001, GSMUA_Achr10G16960_001, GSMUA_Achr9G15710_001, GSMUA_Achr1G09260_001, GSMUA_Achr7G19430_001,
GSMUA_Achr9G02870_001, GSMUA_Achr11G09300_001, GSMUA_Achr1G23900_001, GSMUA_Achr9G20780_001, GSMUA_Achr10G22350_001, GSMUA_Achr4G30890_001, GSMUA_Achr7G04232_001, GSMUA_Achr7G12860_001, GSMUA_Achr1G15550_001, GSMUA_Achr7G07910_001, GSMUA_Achr9G17300_001, GSMUA_Achr2G02150_001, GSMUA_Achr3G09410_001, GSMUA_Achr6G03680_001, GSMUA_Achr11G17910_001, GSMUA_Achr8G25720_001, GSMUA_Achr8G22330_001, GSMUA_Achr1G14040_001, GSMUA_Achr3G23570_001, GSMUA_Achr10G05460_001, GSMUA_Achr10G12630_001, GSMUA_Achr8G03990_001, GSMUA_AchrUn_randomG26340_001, GSMUA_Achr8G09660_001, GSMUA_Achr9G13040_001,
GSMUA_Achr4G29340_001, GSMUA_Achr1G11534_001, GSMUA_Achr5G10330_001, GSMUA_Achr9G17320_001, GSMUA_Achr6G09660_001, GSMUA_Achr1G22270_001, GSMUA_Achr7G00690_001, GSMUA_AchrUn_randomG25550_001, GSMUA_Achr3G04000_001, GSMUA_Achr5G02560_001, GSMUA_Achr7G02350_001, GSMUA_Achr9G04640_001, GSMUA_Achr6G33490_001, GSMUA_Achr5G04050_001, GSMUA_AchrUn_randomG09010_001, GSMUA_Achr9G16690_001, GSMUA_Achr7G13660_001, GSMUA_Achr9G18440_001, GSMUA_Achr4G33420_001, GSMUA_Achr4G00820_001, GSMUA_Achr6G02870_001, GSMUA_Achr3G22450_001, GSMUA_Achr10G16970_001, GSMUA_Achr6G03080_001, GSMUA_Achr1G24420_001,
GSMUA_Achr9G28103_001, GSMUA_Achr10G12830_001, GSMUA_Achr9G11060_001, GSMUA_Achr7G14790_001, GSMUA_Achr5G16220_001, GSMUA_Achr4G12910_001, GSMUA_Achr2G01260_001, GSMUA_AchrUn_randomG16070_001, GSMUA_Achr1G12750_001, GSMUA_Achr6G23050_001, GSMUA_Achr1G14930_001, GSMUA_Achr8G04940_001, GSMUA_Achr2G04680_001, GSMUA_Achr2G04260_001, GSMUA_Achr9G16380_001, GSMUA_Achr4G29670_001, GSMUA_Achr11G17040_001, GSMUA_Achr10G13340_001, GSMUA_Achr5G13722_001, GSMUA_Achr2G21040_001, GSMUA_Achr3G10650_001, GSMUA_Achr7G06370_001, GSMUA_Achr7G18530_001, GSMUA_Achr5G29460_001, GSMUA_Achr5G28510_001,
GSMUA_Achr5G02025_001, GSMUA_Achr5G24040_001, GSMUA_Achr2G13380_001, GSMUA_Achr1G04920_001, GSMUA_Achr3G00510_001, GSMUA_Achr4G09400_001, GSMUA_Achr10G07060_001, GSMUA_Achr6G11390_001, GSMUA_Achr9G16510_001, GSMUA_Achr11G23730_001, GSMUA_Achr11G21560_001, GSMUA_Achr8G29640_001, GSMUA_Achr6G00540_001, GSMUA_AchrUn_randomG24380_001, GSMUA_Achr8G25580_001, GSMUA_AchrUn_randomG09110_001, GSMUA_Achr5G10550_001, GSMUA_Achr4G06340_001, GSMUA_Achr8G19810_001, GSMUA_Achr5G00410_001, GSMUA_Achr6G14670_001, GSMUA_Achr5G19980_001, GSMUA_Achr2G00740_001, GSMUA_Achr4G29360_001, GSMUA_Achr10G21560_001,
GSMUA_Achr3G14980_001, GSMUA_Achr10G01170_001, GSMUA_Achr11G18650_001, GSMUA_Achr6G24660_001, GSMUA_Achr6G23800_001, GSMUA_Achr8G10410_001, GSMUA_Achr11G13690_001, GSMUA_Achr6G20120_001, GSMUA_Achr11G21990_001, GSMUA_Achr6G10220_001, GSMUA_Achr6G34082_001, GSMUA_Achr6G31730_001, GSMUA_Achr2G12620_001, GSMUA_AchrUn_randomG24530_001, GSMUA_Achr7G05120_001, GSMUA_Achr7G13500_001, GSMUA_Achr11G26510_001, GSMUA_Achr11G20900_001, GSMUA_Achr4G30110_001, GSMUA_Achr1G00190_001, GSMUA_Achr5G00400_001, GSMUA_Achr7G12230_001, GSMUA_Achr5G03820_001, GSMUA_Achr8G31400_001, GSMUA_Achr6G20740_001,
GSMUA_Achr3G03860_001, GSMUA_Achr1G26120_001, GSMUA_AchrUn_randomG23260_001, GSMUA_Achr11G26590_001, GSMUA_Achr6G17430_001, GSMUA_Achr7G15150_001, GSMUA_Achr5G05980_001, GSMUA_Achr9G04200_001, GSMUA_Achr10G29126_001, GSMUA_Achr3G05940_001, GSMUA_Achr3G00800_001, GSMUA_Achr9G30650_001, GSMUA_Achr1G26760_001, GSMUA_Achr2G20340_001, GSMUA_Achr3G01290_001, GSMUA_Achr10G06880_001, GSMUA_Achr7G06030_001, GSMUA_Achr10G11180_001, GSMUA_Achr11G03520_001, GSMUA_Achr3G21390_001, GSMUA_Achr1G23270_001, GSMUA_Achr3G11220_001, GSMUA_AchrUn_randomG07810_001, GSMUA_Achr6G02860_001, GSMUA_Achr5G02510_001,
GSMUA_Achr6G09300_001, GSMUA_AchrUn_randomG16910_001, GSMUA_Achr9G20980_001, GSMUA_Achr1G26050_001, GSMUA_Achr2G10940_001, GSMUA_Achr8G07720_001, GSMUA_Achr10G21830_001, GSMUA_Achr9G15510_001, GSMUA_Achr5G18690_001, GSMUA_Achr1G14020_001, GSMUA_Achr6G00030_001, GSMUA_Achr10G10480_001, GSMUA_Achr1G12490_001, GSMUA_Achr4G19120_001, GSMUA_Achr4G11430_001, GSMUA_Achr7G03780_001, GSMUA_Achr5G04180_001, GSMUA_Achr10G29890_001, GSMUA_Achr3G10900_001, GSMUA_Achr10G26680_001, GSMUA_Achr1G09140_001, GSMUA_Achr8G02100_001, GSMUA_Achr2G01220_001, GSMUA_Achr4G00840_001, GSMUA_Achr4G21300_001,
GSMUA_Achr2G20460_001, GSMUA_AchrUn_randomG23930_001, GSMUA_Achr6G23160_001, GSMUA_Achr1G27180_001, GSMUA_Achr10G21310_001, GSMUA_Achr8G12400_001, GSMUA_Achr4G28810_001, GSMUA_Achr2G18650_001, GSMUA_Achr3G30900_001, GSMUA_Achr11G11370_001, GSMUA_Achr4G17970_001, GSMUA_Achr4G11360_001, GSMUA_Achr2G18810_001, GSMUA_AchrUn_randomG06370_001, GSMUA_Achr4G05810_001, GSMUA_Achr6G13190_001, GSMUA_Achr3G21650_001, GSMUA_Achr9G05130_001, GSMUA_Achr8G26230_001, GSMUA_Achr10G05512_001, GSMUA_Achr5G05480_001, GSMUA_Achr8G34200_001, GSMUA_Achr8G10850_001, GSMUA_Achr3G00660_001, GSMUA_Achr7G25910_001,
GSMUA_AchrUn_randomG04880_001, GSMUA_Achr8G15050_001, GSMUA_AchrUn_randomG15820_001, GSMUA_Achr2G02490_001, GSMUA_Achr9G26390_001, GSMUA_Achr1G16200_001, GSMUA_Achr10G01810_001, GSMUA_Achr9G04730_001, GSMUA_AchrUn_randomG12720_001, GSMUA_Achr9G15150_001, GSMUA_Achr3G12190_001, GSMUA_Achr6G29390_001, GSMUA_Achr1G16930_001, GSMUA_Achr5G15340_001, GSMUA_Achr8G07710_001, GSMUA_Achr3G03030_001, GSMUA_Achr4G10360_001, GSMUA_Achr1G06000_001, GSMUA_Achr4G04890_001, GSMUA_Achr8G33820_001, GSMUA_Achr7G14560_001, GSMUA_Achr8G27530_001, GSMUA_Achr4G18180_001, GSMUA_AchrUn_randomG20850_001, GSMUA_Achr11G07380_001,
GSMUA_Achr1G11020_001, GSMUA_Achr7G19090_001, GSMUA_Achr4G15940_001, GSMUA_Achr7G26650_001, GSMUA_Achr10G05390_001, GSMUA_AchrUn_randomG15330_001, GSMUA_Achr2G05770_001, GSMUA_Achr5G02030_001, GSMUA_Achr8G32830_001, GSMUA_Achr2G05260_001, GSMUA_Achr2G21170_001, GSMUA_Achr11G26580_001, GSMUA_Achr8G00680_001, GSMUA_Achr3G12690_001, GSMUA_Achr1G26240_001, GSMUA_Achr9G10140_001, GSMUA_AchrUn_randomG25250_001, GSMUA_Achr3G11370_001, GSMUA_Achr4G25160_001, GSMUA_Achr4G17160_001, GSMUA_Achr10G31110_001, GSMUA_Achr1G08830_001, GSMUA_Achr2G18420_001, GSMUA_Achr9G03862_001, GSMUA_Achr3G31750_001,
GSMUA_Achr1G13820_001, GSMUA_Achr3G20490_001, GSMUA_AchrUn_randomG06490_001, GSMUA_Achr2G09540_001, GSMUA_Achr10G05170_001, GSMUA_AchrUn_randomG12770_001, GSMUA_Achr8G02060_001, GSMUA_AchrUn_randomG01020_001, GSMUA_Achr3G18370_001, GSMUA_Achr7G20510_001, GSMUA_Achr3G29300_001, GSMUA_Achr5G15170_001, GSMUA_Achr4G03080_001, GSMUA_Achr2G09740_001, GSMUA_Achr11G00720_001, GSMUA_AchrUn_randomG12512_001, GSMUA_Achr4G30270_001, GSMUA_Achr6G19660_001, GSMUA_Achr5G17560_001, GSMUA_Achr8G29160_001, GSMUA_AchrUn_randomG06510_001, GSMUA_Achr7G26400_001, GSMUA_Achr3G03060_001, GSMUA_Achr4G07340_001, GSMUA_Achr2G08850_001,
GSMUA_Achr3G21630_001, GSMUA_Achr8G33190_001, GSMUA_Achr10G26140_001, GSMUA_Achr9G27670_001, GSMUA_AchrUn_randomG19550_001, GSMUA_Achr5G16240_001, GSMUA_Achr3G01270_001, GSMUA_Achr5G22230_001, GSMUA_Achr6G13950_001, GSMUA_Achr11G18860_001, GSMUA_Achr7G14820_001, GSMUA_Achr8G18110_001, GSMUA_Achr9G08460_001, GSMUA_Achr10G30820_001, GSMUA_Achr8G12390_001, GSMUA_AchrUn_randomG24020_001, GSMUA_Achr11G16000_001, GSMUA_Achr1G12440_001, GSMUA_AchrUn_randomG02260_001, GSMUA_Achr4G16990_001, GSMUA_Achr6G24950_001, GSMUA_Achr5G19010_001, GSMUA_Achr11G13240_001, GSMUA_Achr2G04120_001, GSMUA_Achr7G22430_001,
GSMUA_Achr7G16610_001, GSMUA_Achr8G08012_001, GSMUA_Achr9G06210_001, GSMUA_Achr2G12090_001, GSMUA_Achr7G07980_001, GSMUA_Achr10G25680_001, GSMUA_Achr10G16580_001, GSMUA_AchrUn_randomG16460_001, GSMUA_Achr3G28820_001, GSMUA_Achr1G17650_001, GSMUA_Achr7G16640_001, GSMUA_Achr3G27090_001, GSMUA_AchrUn_randomG02390_001, GSMUA_Achr11G20680_001, GSMUA_Achr10G26720_001, GSMUA_Achr5G20920_001, GSMUA_Achr7G00320_001, GSMUA_Achr5G21770_001, GSMUA_Achr6G15930_001, GSMUA_Achr6G23060_001, GSMUA_Achr6G12310_001, GSMUA_Achr3G01830_001, GSMUA_Achr9G20880_001, GSMUA_AchrUn_randomG04570_001, GSMUA_Achr10G13490_001,
GSMUA_Achr7G14310_001, GSMUA_Achr8G25660_001, GSMUA_Achr6G21150_001, GSMUA_Achr9G24420_001, GSMUA_AchrUn_randomG23060_001, GSMUA_Achr4G30940_001, GSMUA_Achr2G21440_001, GSMUA_AchrUn_randomG27610_001, GSMUA_Achr11G19950_001, GSMUA_Achr3G32520_001, GSMUA_Achr10G22370_001, GSMUA_AchrUn_randomG23370_001, GSMUA_Achr4G24290_001, GSMUA_Achr1G11610_001, GSMUA_Achr9G11800_001, GSMUA_Achr11G18630_001, GSMUA_Achr1G13990_001, GSMUA_Achr1G19430_001, GSMUA_Achr6G06180_001, GSMUA_Achr9G26780_001, GSMUA_Achr5G24280_001, GSMUA_Achr9G29740_001, GSMUA_Achr1G25960_001, GSMUA_Achr7G10060_001, GSMUA_Achr8G19210_001,
GSMUA_Achr9G18790_001, GSMUA_Achr6G31020_001, GSMUA_Achr6G12760_001, GSMUA_Achr8G31370_001, GSMUA_Achr1G22680_001, GSMUA_Achr2G10250_001, GSMUA_Achr11G05650_001, GSMUA_Achr8G31180_001, GSMUA_Achr11G00220_001, GSMUA_Achr3G17660_001, GSMUA_Achr4G25930_001, GSMUA_Achr10G08500_001, GSMUA_Achr9G19810_001, GSMUA_AchrUn_randomG26420_001, GSMUA_Achr10G05570_001, GSMUA_Achr9G26880_001, GSMUA_Achr7G03790_001, GSMUA_Achr1G05580_001, GSMUA_Achr9G03140_001, GSMUA_AchrUn_randomG24490_001, GSMUA_Achr3G03090_001, GSMUA_Achr4G06790_001, GSMUA_Achr6G26750_001, GSMUA_Achr11G18540_001, GSMUA_Achr10G15720_001,
GSMUA_Achr11G08470_001, GSMUA_Achr9G00410_001, GSMUA_Achr4G12830_001, GSMUA_Achr8G15460_001, GSMUA_Achr8G09060_001, GSMUA_Achr7G02170_001, GSMUA_Achr8G06750_001, GSMUA_Achr3G03160_001, GSMUA_Achr4G01910_001, GSMUA_Achr1G21370_001, GSMUA_Achr6G19980_001, GSMUA_Achr7G09610_001, GSMUA_Achr9G30150_001, GSMUA_Achr7G02640_001, GSMUA_AchrUn_randomG06180_001, GSMUA_Achr1G18140_001, GSMUA_Achr10G23340_001, GSMUA_Achr3G18670_001, GSMUA_Achr10G30480_001, GSMUA_Achr9G00620_001, GSMUA_Achr3G31220_001, GSMUA_Achr3G03660_001, GSMUA_Achr2G04830_001, GSMUA_Achr3G04690_001, GSMUA_Achr11G01140_001,
GSMUA_Achr8G16820_001, GSMUA_Achr8G07360_001, GSMUA_Achr11G11840_001, GSMUA_Achr1G21920_001, GSMUA_Achr6G30520_001, GSMUA_Achr6G01260_001, GSMUA_AchrUn_randomG11870_001, GSMUA_Achr3G23940_001, GSMUA_Achr5G16050_001, GSMUA_Achr4G25212_001, GSMUA_Achr6G21630_001, GSMUA_Achr7G01070_001, GSMUA_Achr9G24630_001, GSMUA_Achr9G19210_001, GSMUA_Achr5G06910_001, GSMUA_Achr11G01530_001, GSMUA_Achr8G10340_001, GSMUA_Achr6G05840_001, GSMUA_Achr5G25200_001, GSMUA_AchrUn_randomG22390_001, GSMUA_AchrUn_randomG24930_001, GSMUA_Achr9G12240_001, GSMUA_Achr3G17890_001, GSMUA_Achr6G23580_001, GSMUA_Achr5G08790_001,
GSMUA_Achr8G33700_001, GSMUA_Achr10G02870_001, GSMUA_Achr8G28060_001, GSMUA_Achr8G22110_001, GSMUA_Achr6G21730_001, GSMUA_Achr7G06280_001, GSMUA_Achr5G16090_001, GSMUA_Achr11G14220_001, GSMUA_Achr8G30420_001, GSMUA_AchrUn_randomG12960_001, GSMUA_Achr5G02280_001, GSMUA_Achr9G20950_001, GSMUA_AchrUn_randomG28180_001, GSMUA_Achr6G29820_001, GSMUA_Achr6G31550_001, GSMUA_AchrUn_randomG21430_001, GSMUA_AchrUn_randomG04950_001, GSMUA_Achr10G05470_001, GSMUA_Achr11G22040_001, GSMUA_Achr3G07420_001, GSMUA_AchrUn_randomG27510_001, GSMUA_Achr11G14260_001, GSMUA_Achr2G02740_001, GSMUA_Achr1G19650_001, GSMUA_Achr2G11400_001,
GSMUA_AchrUn_randomG25760_001, GSMUA_Achr6G14280_001, GSMUA_Achr1G26080_001, GSMUA_AchrUn_randomG14660_001, GSMUA_Achr5G26330_001, GSMUA_Achr11G22450_001, GSMUA_Achr8G23430_001, GSMUA_Achr9G30610_001, GSMUA_AchrUn_randomG07060_001, GSMUA_Achr4G00570_001, GSMUA_Achr4G31930_001, GSMUA_Achr3G27550_001, GSMUA_Achr7G25650_001, GSMUA_Achr6G21490_001, GSMUA_Achr1G10000_001, GSMUA_AchrUn_randomG05770_001, GSMUA_AchrUn_randomG14620_001, GSMUA_Achr3G22830_001, GSMUA_Achr8G17360_001, GSMUA_AchrUn_randomG27720_001, GSMUA_Achr6G29590_001, GSMUA_Achr10G28660_001, GSMUA_Achr9G00430_001, GSMUA_Achr11G06440_001, GSMUA_Achr9G15970_001,
GSMUA_Achr8G17840_001, GSMUA_Achr3G05750_001, GSMUA_Achr3G13340_001, GSMUA_Achr4G12780_001, GSMUA_Achr8G30640_001, GSMUA_Achr5G03210_001, GSMUA_Achr6G12890_001, GSMUA_Achr3G14650_001, GSMUA_Achr10G17540_001, GSMUA_Achr4G00550_001, GSMUA_AchrUn_randomG11010_001, GSMUA_Achr10G25880_001, GSMUA_Achr9G09320_001, GSMUA_Achr4G15410_001, GSMUA_Achr4G12500_001, GSMUA_Achr9G24580_001, GSMUA_Achr3G07140_001, GSMUA_Achr3G22420_001, GSMUA_Achr9G08620_001, GSMUA_Achr8G34220_001, GSMUA_Achr2G04130_001, GSMUA_Achr8G33200_001, GSMUA_Achr1G18950_001, GSMUA_Achr3G19700_001, GSMUA_Achr9G30480_001,
GSMUA_Achr11G21510_001, GSMUA_Achr1G18840_001, GSMUA_Achr2G20990_001, GSMUA_Achr7G25860_001, GSMUA_Achr7G04680_001, GSMUA_Achr1G26540_001, GSMUA_Achr2G14950_001, GSMUA_Achr1G21080_001, GSMUA_Achr6G21460_001, GSMUA_Achr3G21410_001, GSMUA_Achr2G03710_001, GSMUA_Achr1G14840_001, GSMUA_Achr6G30590_001, GSMUA_Achr11G08300_001, GSMUA_Achr8G28930_001, GSMUA_Achr11G14730_001, GSMUA_Achr4G20930_001, GSMUA_Achr5G24380_001, GSMUA_Achr4G12030_001, GSMUA_Achr9G26470_001, GSMUA_Achr5G01640_001, GSMUA_Achr11G11470_001, GSMUA_Achr8G14800_001, GSMUA_Achr2G00370_001, GSMUA_Achr2G00330_001,
GSMUA_Achr1G26570_001, GSMUA_Achr8G18050_001, GSMUA_Achr5G17040_001, GSMUA_Achr3G12010_001, GSMUA_Achr2G03180_001, GSMUA_Achr2G08400_001, GSMUA_Achr7G00560_001, GSMUA_Achr1G07320_001, GSMUA_Achr3G13570_001, GSMUA_AchrUn_randomG27140_001, GSMUA_Achr5G21500_001, GSMUA_Achr9G23200_001, GSMUA_Achr8G04950_001, GSMUA_Achr4G23780_001, GSMUA_Achr1G08800_001, GSMUA_Achr10G20670_001, GSMUA_Achr3G03300_001, GSMUA_Achr10G21050_001, GSMUA_Achr3G24570_001, GSMUA_Achr9G05910_001, GSMUA_Achr11G11900_001, GSMUA_Achr11G14460_001, GSMUA_Achr3G25870_001, GSMUA_Achr8G18860_001, GSMUA_Achr9G14980_001,
GSMUA_Achr2G15920_001, GSMUA_Achr6G28010_001, GSMUA_Achr11G01030_001, GSMUA_Achr6G05980_001, GSMUA_AchrUn_randomG14290_001, GSMUA_Achr9G16460_001, GSMUA_Achr11G08990_001, GSMUA_Achr4G12290_001, GSMUA_Achr10G25730_001, GSMUA_Achr2G03670_001, GSMUA_Achr4G11560_001, GSMUA_Achr9G14140_001, GSMUA_Achr7G22810_001, GSMUA_Achr11G11630_001, GSMUA_Achr11G13860_001, GSMUA_AchrUn_randomG17880_001, GSMUA_Achr10G26420_001, GSMUA_Achr5G03830_001, GSMUA_Achr5G15480_001, GSMUA_Achr3G21300_001, GSMUA_Achr3G21910_001, GSMUA_Achr1G01670_001, GSMUA_Achr4G22430_001, GSMUA_Achr4G06780_001, GSMUA_Achr10G09280_001,
GSMUA_Achr4G10570_001, GSMUA_Achr5G00590_001, GSMUA_AchrUn_randomG21220_001, GSMUA_Achr8G31440_001, GSMUA_Achr10G22520_001, GSMUA_Achr2G18380_001, GSMUA_AchrUn_randomG02340_001, GSMUA_Achr1G27220_001, GSMUA_Achr4G07140_001, GSMUA_Achr11G22120_001, GSMUA_Achr6G28230_001, GSMUA_Achr10G23800_001, GSMUA_Achr1G23080_001, GSMUA_Achr4G33160_001, GSMUA_Achr1G02810_001, GSMUA_Achr3G00390_001, GSMUA_Achr8G16020_001, GSMUA_Achr8G02480_001, GSMUA_Achr9G06060_001, GSMUA_Achr3G18150_001, GSMUA_Achr9G29250_001, GSMUA_Achr4G31150_001, GSMUA_Achr11G09280_001, GSMUA_Achr9G22930_001, GSMUA_Achr6G21500_001,
GSMUA_Achr3G29220_001, GSMUA_Achr6G25800_001, GSMUA_Achr8G22680_001, GSMUA_Achr11G11710_001, GSMUA_Achr1G11710_001, GSMUA_Achr6G27580_001, GSMUA_Achr6G14680_001, GSMUA_Achr3G29940_001, GSMUA_Achr9G10520_001, GSMUA_Achr7G11860_001, GSMUA_Achr10G05440_001, GSMUA_Achr3G24790_001, GSMUA_Achr11G17252_001, GSMUA_Achr10G12590_001, GSMUA_Achr3G16482_001, GSMUA_Achr8G03870_001, GSMUA_Achr4G28290_001, GSMUA_Achr3G20960_001, GSMUA_Achr6G04810_001, GSMUA_Achr7G14680_001, GSMUA_Achr7G14450_001, GSMUA_Achr4G12082_001, GSMUA_Achr6G20530_001, GSMUA_Achr6G22600_001, GSMUA_Achr10G03030_001,
GSMUA_Achr11G05590_001, GSMUA_Achr1G02080_001, GSMUA_Achr4G17430_001, GSMUA_Achr4G14920_001, GSMUA_AchrUn_randomG12390_001, GSMUA_Achr6G33480_001, GSMUA_Achr8G07080_001, GSMUA_Achr3G07890_001, GSMUA_Achr3G12890_001, GSMUA_Achr4G11580_001, GSMUA_Achr9G00160_001, GSMUA_Achr4G28530_001, GSMUA_Achr5G19540_001, GSMUA_Achr6G09610_001, GSMUA_Achr9G03310_001, GSMUA_Achr9G30310_001, GSMUA_Achr2G16310_001, GSMUA_Achr3G10930_001, GSMUA_Achr7G08170_001, GSMUA_Achr5G00860_001, GSMUA_Achr7G17260_001, GSMUA_Achr4G14660_001, GSMUA_Achr1G27080_001, GSMUA_Achr1G18100_001, GSMUA_Achr3G29090_001,
GSMUA_Achr9G19330_001, GSMUA_Achr8G02560_001, GSMUA_Achr10G14980_001, GSMUA_Achr8G31430_001, GSMUA_Achr2G15580_001, GSMUA_Achr8G28950_001, GSMUA_Achr5G19860_001, GSMUA_Achr11G17930_001, GSMUA_Achr3G26470_001, GSMUA_Achr3G00240_001, GSMUA_Achr5G19070_001, GSMUA_Achr2G14220_001, GSMUA_Achr5G05440_001, GSMUA_Achr6G06910_001, GSMUA_Achr3G13780_001, GSMUA_Achr9G29320_001, GSMUA_Achr8G19170_001, GSMUA_Achr4G25710_001, GSMUA_Achr6G26410_001, GSMUA_Achr6G10680_001, GSMUA_Achr1G04082_001, GSMUA_Achr7G17050_001, GSMUA_Achr6G04750_001, GSMUA_AchrUn_randomG08940_001, GSMUA_Achr8G04360_001,
GSMUA_Achr9G29290_001, GSMUA_Achr8G18000_001, GSMUA_Achr7G07140_001, GSMUA_Achr3G27840_001, GSMUA_Achr10G16550_001, GSMUA_Achr9G29870_001, GSMUA_Achr3G24820_001, GSMUA_Achr3G06260_001, GSMUA_Achr1G26030_001, GSMUA_Achr4G16170_001, GSMUA_Achr6G35070_001, GSMUA_Achr11G16920_001, GSMUA_AchrUn_randomG18140_001, GSMUA_Achr11G07120_001, GSMUA_AchrUn_randomG29200_001, GSMUA_Achr4G29600_001, GSMUA_Achr3G08160_001, GSMUA_Achr6G20300_001, GSMUA_AchrUn_randomG15240_001, GSMUA_Achr7G00930_001, GSMUA_Achr3G27210_001, GSMUA_Achr7G21150_001, GSMUA_AchrUn_randomG24540_001, GSMUA_Achr3G26790_001, GSMUA_Achr9G02730_001,
GSMUA_Achr8G23790_001, GSMUA_Achr10G17530_001, GSMUA_Achr7G14650_001, GSMUA_Achr8G20160_001, GSMUA_Achr9G29300_001, GSMUA_Achr4G32590_001, GSMUA_Achr7G11260_001, GSMUA_Achr8G23930_001, GSMUA_Achr7G05190_001, GSMUA_Achr3G31310_001, GSMUA_Achr9G12480_001, GSMUA_Achr3G20110_001, GSMUA_Achr10G26340_001, GSMUA_Achr1G02990_001, GSMUA_Achr1G09920_001, GSMUA_Achr9G12990_001, GSMUA_Achr2G07480_001, GSMUA_Achr3G02060_001, GSMUA_Achr5G08290_001, GSMUA_AchrUn_randomG14130_001, GSMUA_Achr2G18790_001, GSMUA_Achr5G16170_001, GSMUA_Achr9G20270_001, GSMUA_Achr1G27450_001, GSMUA_Achr9G19820_001,
GSMUA_Achr3G14170_001, GSMUA_AchrUn_randomG22030_001, GSMUA_Achr7G17040_001, GSMUA_Achr7G05500_001, GSMUA_Achr8G33250_001, GSMUA_Achr4G19960_001, GSMUA_Achr5G29130_001, GSMUA_Achr2G07302_001, GSMUA_Achr10G25070_001, GSMUA_Achr11G11300_001, GSMUA_Achr11G10490_001, GSMUA_Achr2G14490_001, GSMUA_Achr1G19400_001, GSMUA_AchrUn_randomG26590_001, GSMUA_Achr11G10330_001, GSMUA_AchrUn_randomG24760_001, GSMUA_Achr4G17760_001, GSMUA_Achr3G02150_001, GSMUA_Achr9G26350_001, GSMUA_Achr6G00970_001, GSMUA_Achr5G27700_001, GSMUA_Achr9G14780_001, GSMUA_Achr10G19860_001, GSMUA_Achr5G08540_001, GSMUA_Achr6G30810_001,
GSMUA_Achr3G06290_001, GSMUA_Achr4G07180_001, GSMUA_Achr2G09080_001, GSMUA_Achr7G07360_001, GSMUA_Achr9G21580_001, GSMUA_Achr1G14950_001, GSMUA_Achr8G22650_001, GSMUA_Achr9G16270_001, GSMUA_Achr8G16520_001, GSMUA_Achr10G19460_001, GSMUA_Achr6G00730_001, GSMUA_Achr7G20440_001, GSMUA_Achr10G07690_001, GSMUA_Achr8G13870_001, GSMUA_Achr7G24120_001, GSMUA_AchrUn_randomG17040_001, GSMUA_Achr10G09490_001, GSMUA_Achr11G26400_001, GSMUA_Achr3G24980_001, GSMUA_Achr3G17900_001, GSMUA_Achr4G28452_001, GSMUA_Achr6G22390_001, GSMUA_Achr10G20560_001, GSMUA_AchrUn_randomG00560_001, GSMUA_Achr8G31820_001,
GSMUA_Achr8G08790_001, GSMUA_Achr7G05223_001, GSMUA_Achr11G21590_001, GSMUA_Achr5G01310_001, GSMUA_Achr1G01150_001, GSMUA_Achr9G12190_001, GSMUA_Achr6G22100_001, GSMUA_Achr8G24740_001, GSMUA_AchrUn_randomG12230_001, GSMUA_Achr6G09820_001, GSMUA_Achr5G18400_001, GSMUA_Achr1G04370_001, GSMUA_Achr4G22440_001, GSMUA_Achr3G08450_001, GSMUA_Achr8G17160_001, GSMUA_Achr4G20570_001, GSMUA_Achr9G11450_001, GSMUA_Achr5G21870_001, GSMUA_Achr4G12200_001, GSMUA_Achr10G03630_001, GSMUA_AchrUn_randomG19910_001, GSMUA_Achr6G29050_001, GSMUA_Achr7G12190_001, GSMUA_Achr8G17410_001, GSMUA_Achr4G03850_001,
GSMUA_Achr5G27750_001, GSMUA_Achr4G02930_001, GSMUA_Achr10G28550_001, GSMUA_Achr9G25360_001, GSMUA_Achr6G03140_001, GSMUA_AchrUn_randomG20870_001, GSMUA_AchrUn_randomG03292_001, GSMUA_Achr10G05660_001, GSMUA_Achr10G00020_001, GSMUA_Achr8G34130_001, GSMUA_Achr6G24210_001, GSMUA_Achr11G16520_001, GSMUA_Achr4G33340_001, GSMUA_Achr7G06720_001, GSMUA_AchrUn_randomG06020_001, GSMUA_Achr3G23390_001, GSMUA_Achr1G25120_001, GSMUA_Achr9G29860_001, GSMUA_Achr2G03550_001, GSMUA_Achr6G26120_001, GSMUA_Achr1G18630_001, GSMUA_AchrUn_randomG26520_001, GSMUA_Achr8G30350_001, GSMUA_Achr9G08810_001, GSMUA_AchrUn_randomG06690_001,
GSMUA_Achr3G11490_001, GSMUA_Achr7G01610_001, GSMUA_Achr8G24750_001, GSMUA_Achr2G05900_001, GSMUA_Achr11G22250_001, GSMUA_Achr7G12750_001, GSMUA_Achr10G07030_001, GSMUA_Achr1G17820_001, GSMUA_Achr8G12980_001, GSMUA_Achr10G25130_001, GSMUA_Achr5G29430_001, GSMUA_Achr5G16100_001, GSMUA_Achr2G07890_001, GSMUA_Achr7G21970_001, GSMUA_Achr10G05140_001, GSMUA_Achr7G09330_001, GSMUA_Achr11G03360_001, GSMUA_Achr1G00900_001, GSMUA_AchrUn_randomG01150_001, GSMUA_Achr1G13100_001, GSMUA_Achr2G15270_001, GSMUA_Achr7G24450_001, GSMUA_Achr9G19410_001, GSMUA_Achr3G04500_001, GSMUA_Achr9G19000_001,
GSMUA_Achr4G23410_001, GSMUA_Achr8G27020_001, GSMUA_Achr11G14923_001, GSMUA_Achr3G01600_001, GSMUA_Achr5G18020_001, GSMUA_Achr10G13940_001, GSMUA_Achr3G06500_001, GSMUA_Achr11G10180_001, GSMUA_Achr9G17940_001, GSMUA_Achr4G10520_001, GSMUA_Achr5G22370_001, GSMUA_Achr11G19530_001, GSMUA_Achr5G13220_001, GSMUA_Achr10G14100_001, GSMUA_Achr10G19430_001, GSMUA_Achr2G11230_001, GSMUA_AchrUn_randomG08670_001, GSMUA_Achr2G13430_001, GSMUA_AchrUn_randomG19750_001, GSMUA_Achr11G01490_001, GSMUA_Achr1G27470_001, GSMUA_Achr5G13000_001, GSMUA_Achr1G25520_001, GSMUA_Achr8G19230_001, GSMUA_Achr5G06880_001,
GSMUA_Achr11G23662_001, GSMUA_Achr9G27510_001, GSMUA_Achr8G14690_001, GSMUA_Achr5G29000_001, GSMUA_Achr10G03750_001, GSMUA_Achr3G19340_001, GSMUA_Achr11G00240_001, GSMUA_Achr11G18180_001, GSMUA_Achr7G01900_001, GSMUA_Achr5G00690_001, GSMUA_Achr11G03610_001, GSMUA_Achr10G10840_001, GSMUA_Achr8G29810_001, GSMUA_Achr7G04690_001, GSMUA_Achr5G15280_001, GSMUA_Achr11G06630_001, GSMUA_Achr5G28770_001, GSMUA_Achr3G06710_001, GSMUA_Achr10G24490_001, GSMUA_Achr9G30840_001, GSMUA_Achr10G12480_001, GSMUA_AchrUn_randomG10840_001, GSMUA_Achr5G05090_001, GSMUA_Achr10G10780_001, GSMUA_Achr7G27250_001,
GSMUA_Achr4G14520_001, GSMUA_Achr4G14970_001, GSMUA_Achr9G14650_001, GSMUA_Achr1G17260_001, GSMUA_Achr1G14310_001, GSMUA_Achr11G12620_001, GSMUA_Achr3G13270_001, GSMUA_Achr6G30780_001, GSMUA_Achr3G14830_001, GSMUA_Achr9G12950_001, GSMUA_AchrUn_randomG02630_001, GSMUA_Achr8G03070_001, GSMUA_Achr1G02270_001, GSMUA_Achr3G12500_001, GSMUA_Achr1G16080_001, GSMUA_AchrUn_randomG03130_001, GSMUA_Achr9G06720_001, GSMUA_Achr3G03850_001, GSMUA_Achr6G22860_001, GSMUA_Achr6G17400_001, GSMUA_Achr6G24570_001, GSMUA_Achr3G20770_001, GSMUA_Achr7G21880_001, GSMUA_Achr4G13930_001, GSMUA_Achr4G25010_001,
GSMUA_Achr5G02270_001, GSMUA_Achr1G16770_001, GSMUA_Achr10G12430_001, GSMUA_Achr4G31570_001, GSMUA_Achr2G14920_001, GSMUA_AchrUn_randomG21750_001, GSMUA_Achr10G17020_001, GSMUA_Achr9G18200_001, GSMUA_Achr8G20980_001, GSMUA_Achr3G21170_001, GSMUA_Achr11G23750_001, GSMUA_Achr3G20730_001, GSMUA_Achr7G09950_001, GSMUA_Achr4G19410_001, GSMUA_Achr9G27350_001, GSMUA_Achr1G11740_001, GSMUA_Achr6G21820_001, GSMUA_Achr10G15440_001, GSMUA_Achr4G04140_001, GSMUA_Achr7G00040_001, GSMUA_Achr9G01150_001, GSMUA_Achr9G12300_001, GSMUA_AchrUn_randomG12200_001, GSMUA_Achr4G17030_001, GSMUA_Achr1G13610_001,
GSMUA_Achr5G07850_001, GSMUA_Achr3G24600_001, GSMUA_Achr1G07350_001, GSMUA_Achr8G17190_001, GSMUA_Achr5G03250_001, GSMUA_Achr10G11630_001, GSMUA_Achr8G10160_001, GSMUA_Achr9G23950_001, GSMUA_AchrUn_randomG08980_001, GSMUA_Achr5G23950_001, GSMUA_Achr9G06670_001, GSMUA_Achr8G20170_001, GSMUA_Achr7G15910_001, GSMUA_Achr9G07620_001, GSMUA_Achr3G17200_001, GSMUA_AchrUn_randomG11890_001, GSMUA_Achr6G22580_001, GSMUA_Achr9G04070_001, GSMUA_Achr3G18430_001, GSMUA_Achr2G04470_001, GSMUA_AchrUn_randomG25340_001, GSMUA_Achr3G01800_001, GSMUA_Achr10G10200_001, GSMUA_Achr10G27230_001, GSMUA_Achr4G27060_001,
GSMUA_Achr6G25400_001, GSMUA_Achr11G02300_001, GSMUA_Achr3G30770_001, GSMUA_Achr9G21750_001, GSMUA_Achr6G09590_001, GSMUA_AchrUn_randomG11620_001, GSMUA_Achr2G00850_001, GSMUA_Achr6G33130_001, GSMUA_Achr11G14970_001, GSMUA_Achr9G09440_001, GSMUA_Achr5G08070_001, GSMUA_Achr10G07440_001, GSMUA_Achr6G07130_001, GSMUA_Achr10G27833_001, GSMUA_Achr7G27340_001, GSMUA_Achr1G11190_001, GSMUA_Achr6G21640_001, GSMUA_Achr9G11220_001, GSMUA_Achr10G30180_001, GSMUA_Achr5G26200_001, GSMUA_Achr3G09600_001, GSMUA_Achr2G17160_001, GSMUA_Achr5G28390_001, GSMUA_Achr8G10630_001, GSMUA_Achr9G25450_001,
GSMUA_Achr6G15520_001, GSMUA_Achr4G11570_001, GSMUA_Achr8G24110_001, GSMUA_Achr7G07870_001, GSMUA_AchrUn_randomG00210_001, GSMUA_AchrUn_randomG25370_001, GSMUA_Achr2G09270_001, GSMUA_Achr5G05360_001, GSMUA_Achr8G15010_001, GSMUA_Achr7G15410_001, GSMUA_Achr4G24940_001, GSMUA_Achr7G20080_001, GSMUA_Achr9G18900_001, GSMUA_Achr4G01112_001, GSMUA_Achr8G10460_001, GSMUA_Achr3G12180_001, GSMUA_AchrUn_randomG16440_001, GSMUA_Achr8G23180_001, GSMUA_AchrUn_randomG22650_001, GSMUA_Achr4G21170_001, GSMUA_Achr3G02090_001, GSMUA_Achr4G22602_001, GSMUA_Achr6G23680_001, GSMUA_Achr10G04690_001, GSMUA_Achr11G06380_001,
GSMUA_Achr6G02060_001, GSMUA_Achr6G22090_001, GSMUA_Achr6G06840_001, GSMUA_Achr6G36470_001, GSMUA_Achr5G15840_001, GSMUA_Achr3G20640_001, GSMUA_Achr3G22720_001, GSMUA_Achr8G08730_001, GSMUA_Achr7G03120_001, GSMUA_Achr2G09530_001, GSMUA_Achr6G25330_001, GSMUA_Achr3G23970_001, GSMUA_Achr8G25140_001, GSMUA_Achr4G24130_001, GSMUA_Achr10G07000_001, GSMUA_Achr11G13520_001, GSMUA_Achr6G09570_001, GSMUA_Achr8G12230_001, GSMUA_Achr9G07950_001, GSMUA_Achr3G26910_001, GSMUA_Achr9G01580_001, GSMUA_Achr7G06440_001, GSMUA_Achr7G22290_001, GSMUA_Achr6G15730_001, GSMUA_Achr1G11320_001,
GSMUA_Achr4G27490_001, GSMUA_Achr1G01540_001, GSMUA_Achr11G08960_001, GSMUA_Achr1G27740_001, GSMUA_Achr3G14660_001, GSMUA_Achr8G08320_001, GSMUA_Achr7G00750_001, GSMUA_Achr4G08930_001, GSMUA_Achr2G20730_001, GSMUA_Achr4G21790_001, GSMUA_Achr4G30130_001, GSMUA_Achr7G23630_001, GSMUA_Achr9G21340_001, GSMUA_Achr9G14740_001, GSMUA_Achr1G00970_001, GSMUA_Achr6G31690_001, GSMUA_Achr5G00160_001, GSMUA_Achr6G31770_001, GSMUA_Achr5G16480_001, GSMUA_Achr4G09960_001, GSMUA_Achr10G06740_001, GSMUA_Achr1G06560_001, GSMUA_Achr11G12070_001, GSMUA_Achr6G19480_001, GSMUA_Achr7G02750_001,
GSMUA_Achr6G25050_001, GSMUA_Achr6G13460_001, GSMUA_Achr8G09520_001, GSMUA_Achr9G27642_001, GSMUA_Achr3G09710_001, GSMUA_Achr8G27960_001, GSMUA_Achr8G18550_001, GSMUA_AchrUn_randomG15670_001, GSMUA_Achr4G10000_001, GSMUA_Achr4G20700_001, GSMUA_Achr1G20500_001, GSMUA_Achr5G00210_001, GSMUA_Achr6G02210_001, GSMUA_Achr11G14410_001, GSMUA_Achr7G19810_001, GSMUA_Achr2G06700_001, GSMUA_Achr2G22810_001, GSMUA_Achr8G00380_001, GSMUA_Achr11G10480_001, GSMUA_Achr11G18990_001, GSMUA_Achr1G19880_001, GSMUA_Achr9G23270_001, GSMUA_Achr6G15470_001, GSMUA_Achr4G18920_001, GSMUA_Achr9G01117_001

Regulon: GSMUA_Achr11G24420_001 targets
